Organism: Sulfuritortus calidifontis. Proteins placed by automatic annotation (unreviewed entries).

Member: anhydro-N-acetylmuramic acid kinase (EC 2.7.1.170). Genes: anmK (EDC61_1047, A0A4R3JYZ3)
  1,6-anhydro-N-acetyl-beta-muramate + ATP + H2O = N-acetyl-D-muramate 6-phosphate + ADP + H(+) [RHEA:24952]

Pathway: 1,6-anhydro-N-acetylmuramate degradation (amino-sugar metabolism) in Sulfuritortus calidifontis.
